Fatty acid beta-oxidation in Phaeobacter italicus

Class: Lipid metabolism. Proteins placed by automatic annotation (unreviewed entries).

Member: 3-hydroxyacyl-CoA dehydrogenase (EC 1.1.1.35). Genes: fadB (NIT7321_01131, A0A0H5CZ24), fadJ (NIT7321_01867, A0A0H5D2R1)
  a (3S)-3-hydroxyacyl-CoA + NAD(+) = a 3-oxoacyl-CoA + NADH + H(+) [RHEA:22432]
Other members. Genes: echA6_1 (NIT7321_02693, A0A0H5D530)
